Organism: Nitrosophilus alvini EPR55-1, genome GCF_015100395.1 (Campylobacterota); 7 of 9 orthologous groups of one pathway present.

- SecA, Preprotein translocase subunit SecA (COG0653): EPR_RS05530 (WP_234697088.1, 860 aa)
- SecE, Preprotein translocase subunit SecE (COG0690): EPR_RS01095 (WP_200763222.1, 59 aa)
- SecG, Protein translocase subunit SecG (COG1314): EPR_RS09090 (WP_200762905.1, 116 aa)
- SecY, Preprotein translocase subunit SecY (COG0201): EPR_RS00965 (WP_200763190.1, 420 aa)
- Srp, Signal recognition particle GTPase Srp/Ffh (COG0541): EPR_RS01630 (WP_200763417.1, 447 aa)
- FtsY, Signal recognition particle GTPase FtsY (COG0552): EPR_RS05345 (WP_200762226.1, 294 aa)
- YidC, Membrane protein insertase Oxa1/YidC/SpoIIIJ (COG0706): EPR_RS04915 (WP_234697077.1, 532 aa)
Not found in this genome: SecB (COG1952), Oxa1 (COG1422)

Pathway or system: Sec pathway.
